# Sulfur metabolism - Turicibacter sanguinis
KEGG pathway tsg00920
Organism: Turicibacter sanguinis (Prokaryotes > Bacteria > other Bacillota > Turicibacter)
Genes are placed on KEGG's reference pathway by orthology. The organism may not use every step.
Class: Metabolism > Energy metabolism

Sulfur is an essential element for life and the metabolism of organic sulfur compounds plays an important role in the global sulfur cycle. Sulfur occurs in various oxidation states ranging from +6 in sulfate to -2 in sulfide (H2S). Sulfate reduction can occur in both an energy consuming assimilatory pathway and an energy producing dissimilatory pathway. The assimilatory pathway, which is found in a wide range of organisms, produces reduced sulfur compounds for the biosynthesis of S-containing amino acids and does not lead to direct excretion of sulfide. In the dissimilatory pathway, which is restricted to obligatory anaerobic bacterial and archaeal lineages, sulfate (or sulfur) is the terminal electron acceptor of the respiratory chain producing large quantities of inorganic sulfide. Both pathways start from the activation of sulfate by reaction with ATP to form adenylyl sulfate (APS). In the assimilatory pathway APS is converted to 3'-phosphoadenylyl sulfate (PAPS) and then reduced to sulfite, and sulfite is further reduced to sulfide by the assimilatory sulfite reductase. In the dissimilatory pathway APS is directly reduced to sulfite, and sulfite is further reduced to sulfide by the dissimilatory sulfite reductase. The capacity for oxidation of sulfur is quite widespread among bacteria and archaea, comprising phototrophs and chemolithoautotrophs. The SOX (sulfur-oxidation) system is a well-known sulfur oxidation pathway and is found in both photosynthetic and non-photosynthetic sulfur-oxidizing bacteria. Green sulfur bacteria and purple sulfur bacteria carry out anoxygenic photosynthesis with reduced sulfur compounds such as sulfide and elemental sulfur, as well as thiosulfate (in some species with the SOX system), as the electron donor for photoautotrophic growth. In some chemolithoautotrophic sulfur oxidizers (such as Thiobacillus denitrificans), it has been suggested that dissimilatory sulfur reduction enzymes operate in the reverse direction, forming a sulfur oxidation pathway from sulfite to APS and then to sulfate.

Cysteine biosynthesis, serine => cysteine (module M00021, complete in this genome)
(1) L-Serine => O-Acetyl-L-serine. L-Serine + Acetyl-CoA <=> O-Acetyl-L-serine + CoA (R00586, EC 2.3.1.30). Catalysed by serine O-acetyltransferase: cysE (HLK68_01270).
(2) O-Acetyl-L-serine + Hydrogen sulfide => L-Cysteine. O-Acetyl-L-serine + Hydrogen sulfide <=> L-Cysteine + Acetate (R00897, EC 2.5.1.47). Catalysed by cysteine synthase: cysK (HLK68_09215).

Further reactions
Sulfite <=> Hydrogen sulfide. Hydrogen sulfide + 3 NADP+ + 3 H2O <=> Sulfite + 3 NADPH + 3 H+ (R00858, EC 1.8.1.2). Catalysed by anaerobic sulfite reductase subunit C: asrC (HLK68_10925); anaerobic sulfite reductase subunit A: asrA (HLK68_10915); anaerobic sulfite reductase subunit B: asrB (HLK68_10920).
Sulfite <=> Hydrogen sulfide. Hydrogen sulfide + 6 Oxidized ferredoxin + 3 H2O <=> Sulfite + 6 Reduced ferredoxin + 6 H+ (R00859, EC 1.8.7.1). Catalysed by sulfite reductase (ferredoxin): HLK68_02340.
3'-Phosphoadenylyl sulfate => Adenylyl sulfate. 3'-Phosphoadenylyl sulfate + H2O <=> Adenylyl sulfate + Orthophosphate (R00508, EC 3.1.3.7). Catalysed by bifunctional oligoribonuclease and PAP phosphatase NrnA: HLK68_01150, HLK68_07085.
Sulfite <=> Hydrogen sulfide. Sulfite + 3 NADH + 3 H+ <=> Hydrogen sulfide + 3 NAD+ + 3 H2O (R10146). Catalysed by anaerobic sulfite reductase subunit C: asrC; anaerobic sulfite reductase subunit A: asrA; anaerobic sulfite reductase subunit B: asrB.
Thiosulfate => Sulfite. Thiosulfate + Cyanide ion <=> Sulfite + Thiocyanate (R01931, EC 2.8.1.1). Catalysed by thiosulfate sulfurtransferase: HLK68_07120.
Sulfur => Hydrogen sulfide. Hydrogen sulfide + NAD+ <=> Sulfur + NADH + H+ (R10419, EC 1.8.1.18). Catalysed by CoA-dependent NAD(P)H sulfur oxidoreductase: HLK68_00600.
Sulfur => Hydrogen sulfide. Hydrogen sulfide + NADP+ <=> Sulfur + NADPH + H+ (R10438, EC 1.8.1.18). Catalysed by CoA-dependent NAD(P)H sulfur oxidoreductase: HLK68_00600.

Modules complete in this genome
Cysteine biosynthesis, serine => cysteine (M00021)
Sulfur reduction, sulfur => sulfide (M00986)
